Organism: Tetrapyrgos nigripes. Proteins placed by automatic annotation (unreviewed entries).

Sub-pathway: sirohydrochlorin from precorrin-2
Step 1 of 1: precorrin-2 dehydrogenase (EC 1.3.1.76). Genes: D9758_000642 (A0A8H5GYX8)
  precorrin-2 + NAD(+) = sirohydrochlorin + NADH + 2 H(+) [RHEA:15613]

Pathway: siroheme biosynthesis (porphyrin-containing compound metabolism) in Tetrapyrgos nigripes.
